Glycosylphosphatidylinositol-anchor biosynthesis in Cryobacterium lyxosi

Class: Glycolipid biosynthesis. Proteins placed by automatic annotation (unreviewed entries).

Other members. Genes: E3T27_05305 (A0A4R8ZGK6)
